Hepatitis C - Orcinus orca (killer whale)
KEGG pathway oor05160
Organism: Orcinus orca (killer whale) (Eukaryotes > Animals > Mammals > Artiodactyla)
Projected from a reference pathway through KEGG orthologs, so not all of it need apply to this organism.
Class: Human Diseases > Infectious disease: viral

Hepatitis C virus (HCV) is a major cause of chronic liver disease. The HCV employ several strategies to perturb host cell immunity. After invasion, HCV RNA genome functions directly as an mRNA in the cytoplasm of the host cell and forms membrane-associated replication complexes along with non-structural proteins. Viral RNA can trigger the RIG-I pathway and interferon production during this process. Translated HCV protein products regulate immune response to inhibit the action of interferon. HCV core and NS5A proteins appear to be the most important molecules with regulatory functions that modulate transcription, cellular proliferation, and apoptosis.

Interactions and regulation (reference wiring, genes placed by orthology)
  2-5A activates OAS2/101289192 [OAS] and RNASEL.
  RIGI activates MAVS.
  MAVS indirectly activates CHUK/IKBKB/IKBKG.
  MAVS binds TRAF3.
  TRAF3 indirectly activates the complex of TBK1 + IKBKE.
  The complex of TBK1 + IKBKE activates IRF3/IRF7 by phosphorylation.
  IRF3/IRF7 induces expression of IFNB1 group (IFNB1, 101274041 [IFNA], 101275016 [IFNA], 101275275 [IFNA], 101287367 [IFNA], 125964698 [IFNA], 125964699 [IFNA], 125964701 [IFNA], 125964702 [IFNA], 125964703 [IFNA]), IFNG, TNF and CXCL10.
  CHUK/IKBKB/IKBKG phosphorylates NFKBIA.
  NFKB1/RELA dissociates from NFKBIA.
  NFKB1/RELA induces expression of TNF and CXCL10.
  EIF2AK1 group (EIF2AK1, EIF2AK2, EIF2AK3, EIF2AK4) activates 101284527 [IFIT1] and EIF2S1.
  EIF2AK1 group activates CHUK/IKBKB/IKBKG by phosphorylation.
  101284527 [IFIT1] inhibits EIF3E.
  TLR3 activates TICAM1.
  TICAM1 activates TRAF3 and the complex of TRAF6 + RIPK1.
  IFNB1 group activates the complex of IFNAR1 + IFNAR2.
  The complex of IFNAR1 + IFNAR2 binds JAK1/TYK2.
  JAK1/TYK2 activates STAT1/STAT2 by phosphorylation.
  STAT1/STAT2 binds IRF9.
  IRF9 induces expression of OAS2/101289192 [OAS], EIF2AK1 group, 101284527 [IFIT1], IRF7, MX1/101282697 [MX] and RSAD2.
  SOCS3 inhibits STAT1/STAT2.
  EGF activates EGFR.
  EGFR binds GRB2.
  GRB2 binds SOS1/SOS2/105748221 [SOS].
  SOS1/SOS2/105748221 [SOS] activates HRAS group (HRAS, KRAS, NRAS, 101271947 [HRAS]).
  HRAS group activates BRAF/RAF1/ARAF.
  BRAF/RAF1/ARAF activates MAP2K1/MAP2K2.
  MAP2K1/MAP2K2 activates MAPK1/MAPK3 by phosphorylation.
  PIK3R3 group (PIK3R3, PIK3R1, PIK3R2, PIK3CA, PIK3CD, PIK3CB) activates Phosphatidylinositol-3,4,5-trisphosphate.
  Phosphatidylinositol-3,4,5-trisphosphate activates AKT2/AKT3/AKT1 by phosphorylation.
  AKT2/AKT3/AKT1 inhibits GSK3B, BAD and CDKN1A by phosphorylation.
  GSK3B inhibits CTNNB1.
  PPP2R1A group (PPP2R1A, PPP2R1B, PPP2R2A, PPP2R2D, PPP2R2B, PPP2R2C, PPP2CA, PPP2CB, 101282700 [PPP2C]) indirectly inhibits STAT1/STAT2.
  PIAS1 inhibits STAT1/STAT2.
  YWHAZ group (YWHAZ, YWHAQ, YWHAB, YWHAE, YWHAH, YWHAG, 101271921 [YWHAB_Q_Z], 101288060 [YWHAB_Q_Z], 101278999 [YWHAG_H]) inhibits BRAF/RAF1/ARAF.
  TNF activates TNFRSF1A.
  TNFRSF1A binds TRADD.
  TRADD activates TRAF2 and FADD.
  TRAF2 indirectly activates CHUK/IKBKB/IKBKG.
  CHUK/IKBKB/IKBKG activates NFKBIA.
  FADD activates CASP8.
  CASP8 activates BID and CASP3.
  BID activates BAX and BAK1.
  BAK1 activates 105747906 [CYC] group (105747906 [CYC], 101283052 [CYC], 101275631 [CYC], 105747703 [CYC], 101272869 [CYC], 117203203 [CYC]).
  105747906 [CYC] group activates CASP9.
  CASP9 activates CASP3.
  BAX activates 105747906 [CYC] group.
  TP53 induces expression of CDKN1A.
  CDKN1A inhibits CDK2/CDK4/CDK6.
  CDK2/CDK4/CDK6 activates RB1.
  RB1 dissociates from E2F1/E2F2/E2F3.
  PSME3 activates the complex of RXRA + NR1H3.
  The complex of RXRA + NR1H3 induces expression of CCND1, CDK4 and MYC.
  The complex of RXRA + PPARA induces expression of CCND1, CDK4 and MYC.
  FASLG activates FAS.
  FAS activates FADD.
  CFLAR inhibits CASP8.
  APAF1 binds CASP9.

Genes
  LDLR (101283356): low-density lipoprotein receptor isoform X1 [K12473]
  SCARB1 (101286813): scavenger receptor class B member 1 isoform X2 [K13885]
  CD81 (101277772): CD81 antigen [K06508]
  CLDN19 (101273755): claudin-19 [K06087]
  CLDN2 (101285481): claudin-2 [K06087]
  CLDN7 (101273517): claudin-7 [K06087]
  CLDN24 (101270743): putative claudin-24 [K06087]
  CLDN23 (101270062): claudin-23 [K06087]
  CLDN18 (101279242): claudin-18 isoform X1 [K06087]
  CLDN14 (101269602): claudin-14 [K06087]
  CLDN25 (101287472): LOW QUALITY PROTEIN: putative claudin-25 [K06087]
  CLDN6 (101288986): claudin-6 [K06087]
  CLDN9 (101289236): claudin-9 [K06087]
  CLDN17 (101278208): claudin-17 [K06087]
  CLDN8 (101278450): claudin-8 [K06087]
  CLDN20 (101276142): claudin-20 [K06087]
  CLDN1 (101284769): claudin-1 [K06087]
  CLDN16 (101285286): claudin-16 [K06087]
  CLDN5 (101285278): claudin-5 [K06087]
  CLDN4 (101280298): claudin-4 [K06087]
  CLDN3 (101280563): claudin-3 [K06087]
  CLDN15 (101272173): claudin-15 [K06087]
  CLDN11 (101287132): claudin-11 [K06087]
  CLDN10 (101271775): claudin-10 isoform X1 [K06087]
  CLDN12 (101276911): claudin-12 [K06087]
  OCLN (101289239): occludin isoform X1 [K06088]
  101289192: 2'-5'-oligoadenylate synthase 1 isoform X2 [K14216; EC 2.7.7.84]
  OAS2 (101277868): LOW QUALITY PROTEIN: 2'-5'-oligoadenylate synthase 2 [K14216; EC 2.7.7.84]
  RNASEL (101286130): 2-5A-dependent ribonuclease isoform X2 [K01165]
  RIGI (101277446): LOW QUALITY PROTEIN: antiviral innate immune response receptor RIG-I [K12646; EC 5.6.2.6]
  MAVS (101284556): mitochondrial antiviral-signaling protein isoform X4 [K12648]
  TRAF3 (101288184): TNF receptor-associated factor 3 isoform X1 [K03174]
  TBK1 (101290315): serine/threonine-protein kinase TBK1 [K05410; EC 2.7.11.10]
  IKBKE (101273673): inhibitor of nuclear factor kappa-B kinase subunit epsilon isoform X4 [K07211; EC 2.7.11.10]
  IRF3 (101272168): interferon regulatory factor 3 [K05411]
  IRF7 (101277458): interferon regulatory factor 7 isoform X1 [K09447]
  101274041: interferon alpha-1-like [K05414]
  101275016: interferon alpha-1-like [K05414]
  101275275: interferon alpha-1-like [K05414]
  101287367: interferon alpha-3-like [K05414]
  125964698: interferon alpha-1-like [K05414]
  125964699: interferon alpha-1-like [K05414]
  125964701: interferon alpha-3-like [K05414]
  125964702: interferon alpha-3-like [K05414]
  125964703: interferon alpha-3-like [K05414]
  IFNB1 (101289058): interferon beta [K05415]
  IFNG (101282933): interferon gamma [K04687]
  TLR3 (101278583): toll-like receptor 3 [K05401]
  TICAM1 (101271374): TIR domain-containing adapter molecule 1 [K05842]
  TRAF6 (101277553): TNF receptor-associated factor 6 isoform X1 [K03175; EC 2.3.2.27]
  RIPK1 (101289751): receptor-interacting serine/threonine-protein kinase 1 isoform X2 [K02861; EC 2.7.11.1]
  CHUK (101281072): inhibitor of nuclear factor kappa-B kinase subunit alpha isoform X1 [K04467; EC 2.7.11.10]
  IKBKB (101285763): inhibitor of nuclear factor kappa-B kinase subunit beta isoform X1 [K07209; EC 2.7.11.10]
  IKBKG (101272428): NF-kappa-B essential modulator isoform X1 [K07210]
  NFKBIA (101289477): NF-kappa-B inhibitor alpha [K04734]
  NFKB1 (101279857): nuclear factor NF-kappa-B p105 subunit isoform X1 [K02580]
  RELA (101270342): transcription factor p65 isoform X1 [K04735]
  TNF (101269870): tumor necrosis factor [K03156]
  CXCL10 (101289273): C-X-C motif chemokine 10 [K12671]
  EIF2AK1 (101272505): eukaryotic translation initiation factor 2-alpha kinase 1 isoform X3 [K16194; EC 2.7.11.1]
  EIF2AK2 (101270256): interferon-induced, double-stranded RNA-activated protein kinase isoform X1 [K16195; EC 2.7.11.1]
  EIF2AK3 (101282451): eukaryotic translation initiation factor 2-alpha kinase 3 [K08860; EC 2.7.11.1]
  EIF2AK4 (101288996): eIF-2-alpha kinase GCN2 isoform X1 [K16196; EC 2.7.11.1]
  101284527: interferon-induced protein with tetratricopeptide repeats 1 isoform X1 [K14217]
  EIF3E (101278855): eukaryotic translation initiation factor 3 subunit E [K03250]
  EIF2S1 (101281288): eukaryotic translation initiation factor 2 subunit 1 [K03237]
  STAT3 (101281369): signal transducer and activator of transcription 3 isoform X1 [K04692]
  SOCS3 (101284843): suppressor of cytokine signaling 3 [K04696]
  IFNAR1 (101284215): interferon alpha/beta receptor 1 [K05130]
  IFNAR2 (101283958): interferon alpha/beta receptor 2 isoform X1 [K05131]
  JAK1 (101275383): tyrosine-protein kinase JAK1 [K11217; EC 2.7.10.2]
  TYK2 (101278346): non-receptor tyrosine-protein kinase TYK2 isoform X2 [K11219; EC 2.7.10.2]
  STAT1 (101272458): signal transducer and activator of transcription 1-alpha/beta isoform X1 [K11220]
  STAT2 (101281591): signal transducer and activator of transcription 2 isoform X1 [K11221]
  IRF9 (101272815): interferon regulatory factor 9 isoform X1 [K04693]
  MX1 (101282947): LOW QUALITY PROTEIN: interferon-induced GTP-binding protein Mx1 [K14754]
  101282697: interferon-induced GTP-binding protein Mx [K14754]
  RSAD2 (101274848): radical S-adenosyl methionine domain-containing protein 2 [K15045]
  PPP2R1A (101274740): serine/threonine-protein phosphatase 2A 65 kDa regulatory subunit A alpha isoform [K03456]
  PPP2R1B (101275690): serine/threonine-protein phosphatase 2A 65 kDa regulatory subunit A beta isoform isoform X1 [K03456]
  PPP2R2A (101279135): serine/threonine-protein phosphatase 2A 55 kDa regulatory subunit B alpha isoform isoform X1 [K04354]
  PPP2R2D (101287295): serine/threonine-protein phosphatase 2A 55 kDa regulatory subunit B delta isoform isoform X1 [K04354]
  PPP2R2B (101279750): serine/threonine-protein phosphatase 2A 55 kDa regulatory subunit B beta isoform isoform X2 [K04354]
  PPP2R2C (101281621): protein phosphatase 2, regulatory subunit B, gamma isoform X1 [K04354]
  PPP2CA (101289109): serine/threonine-protein phosphatase 2A catalytic subunit alpha isoform [K04382; EC 3.1.3.16]
  PPP2CB (101286814): serine/threonine-protein phosphatase 2A catalytic subunit beta isoform isoform X1 [K04382; EC 3.1.3.16]
  101282700: serine/threonine-protein phosphatase 2A catalytic subunit beta isoform [K04382; EC 3.1.3.16]
  PIAS1 (101290150): E3 SUMO-protein ligase PIAS1 isoform X1 [K04706; EC 2.3.2.-]
  EGF (101283152): pro-epidermal growth factor [K04357]
  EGFR (101275398): epidermal growth factor receptor isoform X2 [K04361; EC 2.7.10.1]
  GRB2 (101271441): growth factor receptor-bound protein 2 [K04364]
  SOS1 (101286587): son of sevenless homolog 1 isoform X1 [K03099]
  105748221: son of sevenless [K03099]
  SOS2 (101284580): son of sevenless homolog 2 isoform X2 [K03099]
  101271947: GTPase HRas-like isoform X4 [K02833]
  HRAS (101286301): GTPase HRas isoform X2 [K02833]
  KRAS (101281897): GTPase KRas isoform X2 [K07827]
  NRAS (101276138): GTPase NRas [K07828]
  BRAF (101277195): serine/threonine-protein kinase B-raf isoform X4 [K04365; EC 2.7.11.1]
  RAF1 (101272984): RAF proto-oncogene serine/threonine-protein kinase isoform X1 [K04366; EC 2.7.11.1]
  ARAF (101271966): serine/threonine-protein kinase A-Raf isoform X1 [K08845; EC 2.7.11.1]
  YWHAZ (101275276): 14-3-3 protein zeta/delta isoform X2 [K16197]
  YWHAQ (101272111): 14-3-3 protein theta isoform X1 [K16197]
  YWHAB (101269225): 14-3-3 protein beta/alpha [K16197]
  101271921: 14-3-3 protein zeta/delta-like [K16197]
  101288060: 14-3-3 protein theta-like [K16197]
  YWHAE (101284483): 14-3-3 protein epsilon isoform X1 [K06630]
  YWHAH (101289864): 14-3-3 protein eta [K16198]
  101278999: 14-3-3 protein gamma-like isoform X1 [K16198]
  YWHAG (101288309): 14-3-3 protein gamma [K16198]
  MAP2K1 (101286388): dual specificity mitogen-activated protein kinase kinase 1 [K04368; EC 2.7.12.2]
  MAP2K2 (101287162): dual specificity mitogen-activated protein kinase kinase 2 isoform X1 [K04369; EC 2.7.12.2]
  MAPK1 (101273287): mitogen-activated protein kinase 1 isoform X1 [K04371; EC 2.7.11.24]
  MAPK3 (101289394): mitogen-activated protein kinase 3 [K04371; EC 2.7.11.24]
  PIK3R3 (101277568): phosphatidylinositol 3-kinase regulatory subunit gamma isoform X1 [K02649]
  PIK3R1 (101285437): phosphatidylinositol 3-kinase regulatory subunit alpha isoform X1 [K02649]
  PIK3R2 (101281352): phosphatidylinositol 3-kinase regulatory subunit beta isoform X2 [K02649]
  PIK3CA (101278075): phosphatidylinositol 4,5-bisphosphate 3-kinase catalytic subunit alpha isoform [K00922; EC 2.7.1.153]
  PIK3CD (101278974): phosphatidylinositol 4,5-bisphosphate 3-kinase catalytic subunit delta isoform isoform X2 [K00922; EC 2.7.1.153]
  PIK3CB (101283011): phosphatidylinositol 4,5-bisphosphate 3-kinase catalytic subunit beta isoform isoform X1 [K00922; EC 2.7.1.153]
  AKT2 (101272095): RAC-beta serine/threonine-protein kinase isoform X1 [K04456; EC 2.7.11.1]
  AKT3 (101288103): RAC-gamma serine/threonine-protein kinase isoform X2 [K04456; EC 2.7.11.1]
  AKT1 (101273316): RAC-alpha serine/threonine-protein kinase isoform X2 [K04456; EC 2.7.11.1]
  GSK3B (101283259): glycogen synthase kinase-3 beta isoform X1 [K03083; EC 2.7.11.26]
  CTNNB1 (101289583): catenin beta-1 [K02105]
  BAD (101274967): bcl2-associated agonist of cell death [K02158]
  CDKN1A (101288384): cyclin-dependent kinase inhibitor 1 [K06625]
  TP53 (101285670): cellular tumor antigen p53 isoform X2 [K04451]
  CDK2 (101289729): cyclin-dependent kinase 2 isoform X2 [K02206; EC 2.7.11.22]
  CDK4 (101283760): cyclin-dependent kinase 4 isoform X1 [K02089; EC 2.7.11.22]
  CDK6 (101271733): cyclin-dependent kinase 6 [K02091; EC 2.7.11.22]
  RB1 (101272870): retinoblastoma-associated protein isoform X2 [K06618]
  E2F1 (101275686): transcription factor E2F1 isoform X1 [K17454]
  E2F2 (101286856): transcription factor E2F2 isoform X1 [K09389]
  E2F3 (101269392): transcription factor E2F3 isoform X1 [K06620]
  TNFRSF1A (101282502): tumor necrosis factor receptor superfamily member 1A [K03158]
  TRADD (101271709): tumor necrosis factor receptor type 1-associated DEATH domain protein [K03171]
  TRAF2 (101281303): TNF receptor-associated factor 2 [K03173; EC 2.3.2.27]
  FASLG (101272436): tumor necrosis factor ligand superfamily member 6 [K04389]
  FAS (101284022): tumor necrosis factor receptor superfamily member 6 isoform X5 [K04390]
  FADD (101272962): FAS-associated death domain protein isoform X1 [K02373]
  CASP8 (101281780): caspase-8 isoform X1 [K04398; EC 3.4.22.61]
  CASP3 (101289847): caspase-3 isoform X2 [K02187; EC 3.4.22.56]
  CFLAR (101282267): CASP8 and FADD-like apoptosis regulator isoform X2 [K04724]
  BID (101277745): BH3-interacting domain death agonist isoform X1 [K04726]
  BAX (101285349): apoptosis regulator BAX isoform X1 [K02159]
  BAK1 (101281395): bcl-2 homologous antagonist/killer isoform X2 [K14021]
  105747906: cytochrome c [K08738]
  101283052: cytochrome c [K08738]
  101275631: cytochrome c [K08738]
  105747703: cytochrome c [K08738]
  101272869: cytochrome c [K08738]
  117203203: cytochrome c [K08738]
  APAF1 (101280303): apoptotic protease-activating factor 1 isoform X4 [K02084]
  CASP9 (101271677): caspase-9 isoform X1 [K04399; EC 3.4.22.62]
  PSME3 (101287944): proteasome activator complex subunit 3 isoform X1 [K06698]
  RXRA (101270600): retinoic acid receptor RXR-alpha isoform X4 [K08524]
  PPARA (101283267): peroxisome proliferator-activated receptor alpha [K07294]
  NR1H3 (101270749): oxysterols receptor LXR-alpha isoform X1 [K08536]
  CCND1 (101273294): G1/S-specific cyclin-D1 isoform X2 [K04503]
  MYC (101274490): myc proto-oncogene protein [K04377]

Compounds on the reference map, across all species
Phosphatidylinositol-3,4,5-trisphosphate; 2-5A

Related pathways
  PPAR signaling pathway; MAPK signaling pathway; Endocytosis; Apoptosis; Cell adhesion molecules; Toll-like receptor signaling pathway; RIG-I-like receptor signaling pathway; JAK-STAT signaling pathway; TNF signaling pathway
